Organism: Maribrevibacterium harenarium. Proteins placed by automatic annotation (unreviewed entries).

Sub-pathway: GMP from guanine
Step 1 of 1: hypoxanthine phosphoribosyltransferase (EC 2.4.2.8); xanthine phosphoribosyltransferase (EC 2.4.2.22). Genes: gpt (FJM67_13440, A0A501WR14)
  GMP + diphosphate = guanine + 5-phospho-alpha-D-ribose 1-diphosphate [RHEA:25424]
  IMP + diphosphate = hypoxanthine + 5-phospho-alpha-D-ribose 1-diphosphate [RHEA:17973]
  XMP + diphosphate = xanthine + 5-phospho-alpha-D-ribose 1-diphosphate [RHEA:10800]

Pathway: GMP biosynthesis via salvage pathway (purine metabolism) in Maribrevibacterium harenarium.
